AGORA2 Bacteroides cellulosilyticus ERR1022414: Histidine metabolism
Organism: Bacteroides cellulosilyticus ERR1022414
14 reactions and 14 genes.

- ATP + 5-Phospho-alpha-D-ribose 1-diphosphate → Diphosphate + 1-(5-Phosphoribosyl)-ATP in the cytosol. ATP phosphoribosyltransferase (EC 2.4.2.17), encoded by ERR1022414.contigs.RAST.CDS.4245.
- H2O + 1-(5-Phosphoribosyl)-ATP → H+ + Diphosphate + 1-(5-Phosphoribosyl)-AMP in the cytosol. phosphoribosyl-ATP pyrophosphatase (EC 3.6.1.31), encoded by ERR1022414.contigs.RAST.CDS.3044 and ERR1022414.contigs.RAST.CDS.3044.
- H2O + 1-(5-Phosphoribosyl)-AMP → 1-(5-Phosphoribosyl)-5-[(5-phosphoribosylamino)methylideneamino]imidazole-4-carboxamide in the cytosol. phosphoribosyl-AMP cyclohydrolase (EC 3.5.4.19), encoded by ERR1022414.contigs.RAST.CDS.3044 and ERR1022414.contigs.RAST.CDS.3044.
- 1-(5-Phosphoribosyl)-5-[(5-phosphoribosylamino)methylideneamino]imidazole-4-carboxamide ⇌ 5-[(5-phospho-1-deoxyribulos-1-ylamino)methylideneamino]-1-(5-phosphoribosyl)imidazole-4-carboxamide in the cytosol. 1-(5-phosphoribosyl)-5-[(5-phosphoribosylamino)methylideneamino)imidazole-4-carboxamide isomerase (EC 5.3.1.16), encoded by ERR1022414.contigs.RAST.CDS.3042.
- L-glutamine + 5-[(5-phospho-1-deoxyribulos-1-ylamino)methylideneamino]-1-(5-phosphoribosyl)imidazole-4-carboxamide → 5-Amino-1-(5-Phospho-D-ribosyl)imidazole-4-carboxamide + D-erythro-1-(Imidazol-4-yl)glycerol 3-phosphate + L-glutamate + H+ in the cytosol. Imidazole-glycerol-3-phosphate synthase (EC 2.4.2.-), encoded by ERR1022414.contigs.RAST.CDS.3043 and ERR1022414.contigs.RAST.CDS.3041.
- D-erythro-1-(Imidazol-4-yl)glycerol 3-phosphate → H2O + 3-(Imidazol-4-yl)-2-oxopropyl phosphate in the cytosol. imidazoleglycerol-phosphate dehydratase (EC 4.2.1.19), encoded by ERR1022414.contigs.RAST.CDS.4242.
- 2-Oxoglutarate + L-Histidinol phosphate ⇌ L-glutamate + 3-(Imidazol-4-yl)-2-oxopropyl phosphate in the cytosol. Histidinol-phosphate aminotransferase (EC 2.6.1.9), encoded by ERR1022414.contigs.RAST.CDS.4243 and unknown gene.
- H2O + L-Histidinol phosphate → L-Histidinol + phosphate in the cytosol. histidinol-phosphatase (EC 3.1.3.15), encoded by ERR1022414.contigs.RAST.CDS.4242.
- L-Histidinol + NAD+ ⇌ H+ + L-Histidinal + NADH in the cytosol. L-histidinol:NAD+ oxidoreductase, encoded by ERR1022414.contigs.RAST.CDS.4244.
- H2O + L-Histidinal + NAD+ → 2 H+ + L-histidine + NADH in the cytosol. L-histidinal:NAD+ oxidoreductase, encoded by ERR1022414.contigs.RAST.CDS.4244.
- L-histidine → Ammonium + Urocanate in the cytosol. Histidase (EC 4.3.1.3), encoded by ERR1022414.contigs.RAST.CDS.3425 or ERR1022414.contigs.RAST.CDS.4840.
- H2O + Urocanate → 4-Imidazolone-5-propanoate in the cytosol. Urocanase (EC 4.2.1.49), encoded by ERR1022414.contigs.RAST.CDS.3421.
- 4-Imidazolone-5-propanoate + H2O → N-Formimidoyl-L-glutamate + H+ in the cytosol. Imidazolonepropionase (EC 3.5.2.7), encoded by ERR1022414.contigs.RAST.CDS.3423.
- H2O + imidazole-4-acetaldehyde + NAD+ → 2 H+ + imidazol-4-ylacetate + NADH in the cytosol. Imidazole Acetaldeyde Dehydrogenase (EC 1.2.1.3), encoded by ERR1022414.contigs.RAST.CDS.3928 or ERR1022414.contigs.RAST.CDS.5050.

Genes: ERR1022414.contigs.RAST.CDS.4245, ERR1022414.contigs.RAST.CDS.3425, ERR1022414.contigs.RAST.CDS.4840, ERR1022414.contigs.RAST.CDS.4244, ERR1022414.contigs.RAST.CDS.4242, ERR1022414.contigs.RAST.CDS.4243, ERR1022414.contigs.RAST.CDS.3043, ERR1022414.contigs.RAST.CDS.3041, ERR1022414.contigs.RAST.CDS.3928, ERR1022414.contigs.RAST.CDS.5050, ERR1022414.contigs.RAST.CDS.3423, ERR1022414.contigs.RAST.CDS.3044, ERR1022414.contigs.RAST.CDS.3042, ERR1022414.contigs.RAST.CDS.3421